Pyridoxal 5'-phosphate biosynthesis in Oceanobacillus oncorhynchi

Class: Cofactor biosynthesis. Proteins placed by automatic annotation (unreviewed entries).

Member: pyridoxal 5'-phosphate synthase (glutamine hydrolyzing) (EC 4.3.3.6). Genes: pdxS (BN997_00877, A0A0A1MPQ9)
  aldehydo-D-ribose 5-phosphate + D-glyceraldehyde 3-phosphate + L-glutamine = pyridoxal 5'-phosphate + L-glutamate + phosphate + 3 H2O + H(+) [RHEA:31507]
Member: pyridoxal 5'-phosphate synthase (glutamine hydrolyzing) (EC 4.3.3.6); glutaminase (EC 3.5.1.2). Genes: pdxT (BN997_00878, A0A0A1MN16)
  aldehydo-D-ribose 5-phosphate + D-glyceraldehyde 3-phosphate + L-glutamine = pyridoxal 5'-phosphate + L-glutamate + phosphate + 3 H2O + H(+) [RHEA:31507]
  L-glutamine + H2O = L-glutamate + NH4(+) [RHEA:15889]
